Pathway: Pinene, camphor and geraniol degradation - Aureimonas sp. SA4125
KEGG pathway auz00907
Organism: Aureimonas sp. SA4125 (Prokaryotes > Bacteria > Alphaproteobacteria > Aureimonas)
Projected from a reference pathway through KEGG orthologs, so not all of it need apply to this organism.
Class: Metabolism > Metabolism of terpenoids and polyketides

[Reactions]
- (2E)-5-Methylhexa-2,4-dienoyl-CoA => 3-Hydroxy-5-methylhex-4-enoyl-CoA. (2E)-5-Methylhexa-2,4-dienoyl-CoA + H2O <=> 3-Hydroxy-5-methylhex-4-enoyl-CoA (R08093, EC 4.2.1.17). Catalysed by enoyl-CoA hydratase: Sa4125_46890; 3-hydroxyacyl-CoA dehydrogenase / enoyl-CoA hydratase / 3-hydroxybutyryl-CoA epimerase: fadB (Sa4125_07290).
- 3-Hydroxy-5-methylhex-4-enoyl-CoA => 5-Methyl-3-oxo-4-hexenoyl-CoA. 3-Hydroxy-5-methylhex-4-enoyl-CoA + NAD+ <=> 5-Methyl-3-oxo-4-hexenoyl-CoA + NADH + H+ (R08094, EC 1.1.1.35). Catalysed by 3-hydroxyacyl-CoA dehydrogenase / enoyl-CoA hydratase / 3-hydroxybutyryl-CoA epimerase: fadB.
- cis-2-Methyl-5-isopropylhexa-2,5-dienoyl-CoA => 3-Hydroxy-2,6-dimethyl-5-methylene-heptanoyl-CoA. cis-2-Methyl-5-isopropylhexa-2,5-dienoyl-CoA + H2O <=> 3-Hydroxy-2,6-dimethyl-5-methylene-heptanoyl-CoA (R06411, EC 4.2.1.17). Catalysed by enoyl-CoA hydratase: Sa4125_46890; 3-hydroxyacyl-CoA dehydrogenase / enoyl-CoA hydratase / 3-hydroxybutyryl-CoA epimerase: fadB.
- trans-2-Methyl-5-isopropylhexa-2,5-dienoyl-CoA => 3-Hydroxy-2,6-dimethyl-5-methylene-heptanoyl-CoA. trans-2-Methyl-5-isopropylhexa-2,5-dienoyl-CoA + H2O <=> 3-Hydroxy-2,6-dimethyl-5-methylene-heptanoyl-CoA (R06412, EC 4.2.1.17). Catalysed by enoyl-CoA hydratase: Sa4125_46890; 3-hydroxyacyl-CoA dehydrogenase / enoyl-CoA hydratase / 3-hydroxybutyryl-CoA epimerase: fadB.
